MAPK signaling pathway - yeast in Eremothecium sinecaudum
Subsystem of Eremothecium_sinecaudum (Yeast-Species-GEMs, models), a genome-scale metabolic model of Eremothecium sinecaudum. It holds 27 reactions and 9 genes.

1. 1,3-beta-glucan synthase, EC 2.4.1.34
   UDP-D-glucose [cytoplasm] -> (1->3)-beta-D-glucan [cell envelope] + H+ [cytoplasm] + UDP [cytoplasm]
   Genes: (AW171_hschr84751 [A0A0X8HWB8_9SACH] and A0A120K1P1_9SACH) or (A0A0X8HV57_9SACH and A0A120K1P1_9SACH) or (A0A0X8HUN3_9SACH and A0A120K1P1_9SACH) or AW171_hschr84751 [A0A0X8HWB8_9SACH] or A0A0X8HV57_9SACH or A0A0X8HUN3_9SACH
   KEGG R03118; MetaNetX MNXR107959

2. catalase, EC 1.11.1.6
   2 hydrogen peroxide -> 2 H2O + oxygen  (peroxisome)
   Genes: A0A0X8HW29_9SACH
   MetaNetX MNXR96455

3. L-lactaldehyde:NADP+ 1-oxidoreductase, EC 1.1.1.-, 1.1.1.21, 1.1.1.265, 1.1.1.283
   H+ + methylglyoxal + NADPH -> (S)-lactaldehyde + NADP(+)  (cytoplasm)
   Genes: A0A0X8HUV3_9SACH
   KEGG R02260; MetaNetX MNXR101010

4. phosphatidylinositol 4-kinase (1-16:0, 2-16:1), cell envelope, EC 2.7.1.67
   ATP + 1-phosphatidyl-1D-myo-inositol (1-16:0, 2-16:1) -> H+ + ADP + 1-phosphatidyl-1D-myo-inositol 4-phosphate (1-16:0, 2-16:1)  (cell envelope)
   Genes: A0A109UXH5_9SACH or A0A109V099_9SACH

5. PI 4-P 5-kinase (1-16:0, 2-16:1), cell envelope, EC 2.7.1.68
   ATP + 1-phosphatidyl-1D-myo-inositol 4-phosphate (1-16:0, 2-16:1) -> H+ + ADP + 1-phosphatidyl-1D-myo-inositol 4,5-bisphosphate (1-16:0, 2-16:1)  (cell envelope)
   Genes: A0A109UXP8_9SACH

6. phosphatidylinositol 4-kinase (1-16:1, 2-16:1), cell envelope, EC 2.7.1.67
   ATP + 1-phosphatidyl-1D-myo-inositol (1-16:1, 2-16:1) -> H+ + ADP + 1-phosphatidyl-1D-myo-inositol 4-phosphate (1-16:1, 2-16:1)  (cell envelope)
   Genes: A0A109UXH5_9SACH or A0A109V099_9SACH

7. PI 4-P 5-kinase (1-16:1, 2-16:1), cell envelope, EC 2.7.1.68
   ATP + 1-phosphatidyl-1D-myo-inositol 4-phosphate (1-16:1, 2-16:1) -> H+ + ADP + 1-phosphatidyl-1D-myo-inositol 4,5-bisphosphate (1-16:1, 2-16:1)  (cell envelope)
   Genes: A0A109UXP8_9SACH

8. phosphatidylinositol 4-kinase (1-18:0, 2-16:1), cell envelope, EC 2.7.1.67
   ATP + 1-phosphatidyl-1D-myo-inositol (1-18:0, 2-16:1) -> H+ + ADP + 1-phosphatidyl-1D-myo-inositol 4-phosphate (1-18:0, 2-16:1)  (cell envelope)
   Genes: A0A109UXH5_9SACH or A0A109V099_9SACH

9. PI 4-P 5-kinase (1-18:0, 2-16:1), cell envelope, EC 2.7.1.68
   ATP + 1-phosphatidyl-1D-myo-inositol 4-phosphate (1-18:0, 2-16:1) -> H+ + ADP + 1-phosphatidyl-1D-myo-inositol 4,5-bisphosphate (1-18:0, 2-16:1)  (cell envelope)
   Genes: A0A109UXP8_9SACH

10. phosphatidylinositol 4-kinase (1-18:1, 2-16:1), cell envelope, EC 2.7.1.67
   ATP + 1-phosphatidyl-1D-myo-inositol (1-18:1, 2-16:1) -> H+ + ADP + 1-phosphatidyl-1D-myo-inositol 4-phosphate (1-18:1, 2-16:1)  (cell envelope)
   Genes: A0A109UXH5_9SACH or A0A109V099_9SACH

11. PI 4-P 5-kinase (1-18:1, 2-16:1), cell envelope, EC 2.7.1.68
   ATP + 1-phosphatidyl-1D-myo-inositol 4-phosphate (1-18:1, 2-16:1) -> H+ + ADP + 1-phosphatidyl-1D-myo-inositol 4,5-bisphosphate (1-18:1, 2-16:1)  (cell envelope)
   Genes: A0A109UXP8_9SACH

12. phosphatidylinositol 4-kinase (1-16:0, 2-18:1), cell envelope, EC 2.7.1.67
   ATP + 1-phosphatidyl-1D-myo-inositol (1-16:0, 2-18:1) -> H+ + ADP + 1-phosphatidyl-1D-myo-inositol 4-phosphate (1-16:0, 2-18:1)  (cell envelope)
   Genes: A0A109UXH5_9SACH or A0A109V099_9SACH

13. PI 4-P 5-kinase (1-16:0, 2-18:1), cell envelope, EC 2.7.1.68
   ATP + 1-phosphatidyl-1D-myo-inositol 4-phosphate (1-16:0, 2-18:1) -> H+ + ADP + 1-phosphatidyl-1D-myo-inositol 4,5-bisphosphate (1-16:0, 2-18:1)  (cell envelope)
   Genes: A0A109UXP8_9SACH

14. phosphatidylinositol 4-kinase (1-16:1, 2-18:1), cell envelope, EC 2.7.1.67
   ATP + 1-phosphatidyl-1D-myo-inositol (1-16:1, 2-18:1) -> H+ + ADP + 1-phosphatidyl-1D-myo-inositol 4-phosphate (1-16:1, 2-18:1)  (cell envelope)
   Genes: A0A109UXH5_9SACH or A0A109V099_9SACH

15. PI 4-P 5-kinase (1-16:1, 2-18:1), cell envelope, EC 2.7.1.68
   ATP + 1-phosphatidyl-1D-myo-inositol 4-phosphate (1-16:1, 2-18:1) -> H+ + ADP + 1-phosphatidyl-1D-myo-inositol 4,5-bisphosphate (1-16:1, 2-18:1)  (cell envelope)
   Genes: A0A109UXP8_9SACH

16. phosphatidylinositol 4-kinase (1-18:0, 2-18:1), cell envelope, EC 2.7.1.67
   ATP + 1-phosphatidyl-1D-myo-inositol (1-18:0, 2-18:1) -> H+ + ADP + 1-phosphatidyl-1D-myo-inositol 4-phosphate (1-18:0, 2-18:1)  (cell envelope)
   Genes: A0A109UXH5_9SACH or A0A109V099_9SACH

17. PI 4-P 5-kinase (1-18:0, 2-18:1), cell envelope, EC 2.7.1.68
   ATP + 1-phosphatidyl-1D-myo-inositol 4-phosphate (1-18:0, 2-18:1) -> H+ + ADP + 1-phosphatidyl-1D-myo-inositol 4,5-bisphosphate (1-18:0, 2-18:1)  (cell envelope)
   Genes: A0A109UXP8_9SACH

18. phosphatidylinositol 4-kinase (1-18:1, 2-18:1), cell envelope, EC 2.7.1.67
   ATP + 1-phosphatidyl-1D-myo-inositol (1-18:1, 2-18:1) -> H+ + ADP + 1-phosphatidyl-1D-myo-inositol 4-phosphate (1-18:1, 2-18:1)  (cell envelope)
   Genes: A0A109UXH5_9SACH or A0A109V099_9SACH

19. PI 4-P 5-kinase (1-18:1, 2-18:1), cell envelope, EC 2.7.1.68
   ATP + 1-phosphatidyl-1D-myo-inositol 4-phosphate (1-18:1, 2-18:1) -> H+ + ADP + 1-phosphatidyl-1D-myo-inositol 4,5-bisphosphate (1-18:1, 2-18:1)  (cell envelope)
   Genes: A0A109UXP8_9SACH

20. PI 4-P 5-kinase (1-16:0, 2-16:1), nucleus, EC 2.7.1.68
   ATP + 1-phosphatidyl-1D-myo-inositol 4-phosphate (1-16:0, 2-16:1) -> ADP + H+ + 1-phosphatidyl-1D-myo-inositol 4,5-bisphosphate (1-16:0, 2-16:1)  (nucleus)
   Genes: A0A109UXP8_9SACH

21. PI 4-P 5-kinase (1-16:1, 2-16:1), nucleus, EC 2.7.1.68
   ATP + 1-phosphatidyl-1D-myo-inositol 4-phosphate (1-16:1, 2-16:1) -> ADP + H+ + 1-phosphatidyl-1D-myo-inositol 4,5-bisphosphate (1-16:1, 2-16:1)  (nucleus)
   Genes: A0A109UXP8_9SACH

22. PI 4-P 5-kinase (1-18:0, 2-16:1), nucleus, EC 2.7.1.68
   ATP + 1-phosphatidyl-1D-myo-inositol 4-phosphate (1-18:0, 2-16:1) -> ADP + H+ + 1-phosphatidyl-1D-myo-inositol 4,5-bisphosphate (1-18:0, 2-16:1)  (nucleus)
   Genes: A0A109UXP8_9SACH

23. PI 4-P 5-kinase (1-18:1, 2-16:1), nucleus, EC 2.7.1.68
   ATP + 1-phosphatidyl-1D-myo-inositol 4-phosphate (1-18:1, 2-16:1) -> ADP + H+ + 1-phosphatidyl-1D-myo-inositol 4,5-bisphosphate (1-18:1, 2-16:1)  (nucleus)
   Genes: A0A109UXP8_9SACH

24. PI 4-P 5-kinase (1-16:0, 2-18:1), nucleus, EC 2.7.1.68
   ATP + 1-phosphatidyl-1D-myo-inositol 4-phosphate (1-16:0, 2-18:1) -> ADP + H+ + 1-phosphatidyl-1D-myo-inositol 4,5-bisphosphate (1-16:0, 2-18:1)  (nucleus)
   Genes: A0A109UXP8_9SACH

25. PI 4-P 5-kinase (1-16:1, 2-18:1), nucleus, EC 2.7.1.68
   ATP + 1-phosphatidyl-1D-myo-inositol 4-phosphate (1-16:1, 2-18:1) -> ADP + H+ + 1-phosphatidyl-1D-myo-inositol 4,5-bisphosphate (1-16:1, 2-18:1)  (nucleus)
   Genes: A0A109UXP8_9SACH

26. PI 4-P 5-kinase (1-18:0, 2-18:1), nucleus, EC 2.7.1.68
   ATP + 1-phosphatidyl-1D-myo-inositol 4-phosphate (1-18:0, 2-18:1) -> ADP + H+ + 1-phosphatidyl-1D-myo-inositol 4,5-bisphosphate (1-18:0, 2-18:1)  (nucleus)
   Genes: A0A109UXP8_9SACH

27. PI 4-P 5-kinase (1-18:1, 2-18:1), nucleus, EC 2.7.1.68
   ATP + 1-phosphatidyl-1D-myo-inositol 4-phosphate (1-18:1, 2-18:1) -> ADP + H+ + 1-phosphatidyl-1D-myo-inositol 4,5-bisphosphate (1-18:1, 2-18:1)  (nucleus)
   Genes: A0A109UXP8_9SACH

Genes: AW171_hschr84751, A0A120K1P1_9SACH, A0A0X8HV57_9SACH, A0A0X8HUN3_9SACH, A0A0X8HW29_9SACH, A0A0X8HUV3_9SACH, A0A109UXH5_9SACH, A0A109V099_9SACH, A0A109UXP8_9SACH